pentose phosphate pathway (oxidative branch) I

Organism: Spirodela polyrhiza
Source: SpirodelaCyc enzyme list, placed on PMN pathways by enzyme name (computationally predicted pathway/genome database)

Reaction steps:
1. D-glucopyranose 6-phosphate + NADP+ => 6-phospho D-glucono-1,5-lactone + NADPH + H+ (EC 1.1.1.49; GLU6PDEHYDROG-RXN)
   enzyme: NADP+-dependent glucose-6-phosphate dehydrogenase, encoded by SPIPO4G0056800, SPIPO20G0003700, SPIPO3G0075400, SPIPO9G0015300
2. 6-phospho D-glucono-1,5-lactone + H2O => H+ + D-gluconate 6-phosphate (EC 3.1.1.31; 6PGLUCONOLACT-RXN)
   enzyme: 6-phosphogluconolactonase, encoded by SPIPO2G0083200, SPIPO11G0025100
3. D-gluconate 6-phosphate + NADP+ => D-ribulose 5-phosphate + CO2 + NADPH (EC 1.1.1.44; RXN-9952)
   enzyme: 6-phosphogluconate dehydrogenase, decarboxylating, encoded by SPIPO12G0014100, SPIPO0G0029400, SPIPO9G0029100

Genes (9): SPIPO4G0056800, SPIPO20G0003700, SPIPO3G0075400, SPIPO9G0015300, SPIPO2G0083200, SPIPO11G0025100, SPIPO12G0014100, SPIPO0G0029400, SPIPO9G0029100

Identifier: OXIDATIVEPENT-PWY
Pathway class: Pentose Phosphate Pathways
Part of: pentose phosphate pathway
Linked pathways: D-ribulose 5-phosphate -> pentose phosphate pathway (non-oxidative branch); D-gluconate 6-phosphate -> Entner-Doudoroff shunt
Evidence in the reference record: experimental

Summary (from the reference record of this pathway):
General Information: The pentose phosphate pathway is an alternative way of oxidizing glucose. This oxidation is coupled with NADPH synthesis. The pathway has two primary reaction sequences: the pentose phosphate pathway (oxidative branch) I and the pentose phosphate pathway (non-oxidative branch). In the former (the branch represented here), β-D-glucose 6-phosphate is oxidized to D-ribulose 5-phosphate; this step is the source of reducing equivalents for biosynthesis reactions in the shape of NADPH. The subsequent non-oxidative portion represents a series of transaldolase and transketolase reactions, in which D-ribulose 5-phosphate is converted into β-D-fructofuranose 6-phosphate and D-glyceraldehyde 3-phosphate. As a result this pathway is a source of reducing power and is also important for the conversion of hexoses to pentoses. This pathway is usually understood to be cytosolic. However, it was shown in spinach that the complete set of pentose phosphate pathway enzymes could be found in the chloroplasts of leaf cells, whereas only enzymes covering the first two steps of the pathway could be found in the cytosol [PMID 12228497].
